A KEGG organism pathway
Organism: Porphyromonas asaccharolytica (Prokaryotes > Bacteria > Bacteroidota > Porphyromonas)
The steps and any description are KEGG's general ones. This genome's genes are matched to them by orthology.

[Reactions]
- (S)-3-Hydroxybutanoyl-CoA => Acetoacetyl-CoA. (S)-3-Hydroxybutanoyl-CoA + NADP+ <=> Acetoacetyl-CoA + NADPH + H+ (R01976, EC 1.1.1.157). Catalysed by 3-hydroxybutyryl-CoA dehydrogenase: Poras_0586, Poras_1652.
- Glutaconyl-1-CoA => Crotonoyl-CoA. Glutaconyl-1-CoA <=> Crotonoyl-CoA + CO2 (R03028, EC 1.3.8.6, 7.2.4.5). Catalysed by carboxybiotin decarboxylase: Poras_0889; glutaconyl-CoA/methylmalonyl-CoA decarboxylase subunit gamma: Poras_0126.

This pathway is Benzoate degradation - Porphyromonas asaccharolytica.
KEGG pathway pah00362
Class: Metabolism > Xenobiotics biodegradation and metabolism
